Carbohydrate-active enzymes of one genome, by CAZy family (locus or protein name [GenBank protein]).
Glycoside Hydrolases (GH) in 10 proteins; GlycosylTransferases (GT) in 30 proteins; Carbohydrate Esterases (CE) in 2 proteins; Carbohydrate-Binding Modules (CBM) in 6 proteins

GH13 (3): NMQ02_01645 [UTT45969.1]; NMQ02_01715 (TreY) [UTT45978.1]; NMQ02_00715 [UTT45802.1]
GH15 (1): NMQ02_08685 [UTT45185.1]
GH65 (1): NMQ02_10560 [UTT45537.1]
GH77+GT4 (1): NMQ02_05635 (MalQ) [UTT46691.1]
GHnc+CBM50 (1): NMQ02_06860 [UTT44841.1]
GT2 (6): NMQ02_09525 [UTT45351.1]; NMQ02_09515 [UTT45349.1]; NMQ02_05760 [UTT44636.1]; NMQ02_02450 [UTT46110.1]; NMQ02_10295 (CrtX) [UTT45485.1]; NMQ02_02495 [UTT46117.1]
GT2+GT2 (1): NMQ02_02515 [UTT46121.1]
GT4 (12): NMQ02_02500 [UTT46118.1]; NMQ02_01940 [UTT46017.1]; NMQ02_03110 [UTT46231.1]; NMQ02_05605 (GlgA) [UTT46685.1]; NMQ02_09540 [UTT45354.1]; NMQ02_04245 [UTT46436.1]; NMQ02_08025 [UTT45065.1]; NMQ02_02490 [UTT46116.1]; NMQ02_03065 [UTT46224.1]; NMQ02_08040 [UTT45068.1]; NMQ02_04235 [UTT46434.1]; NMQ02_02480 [UTT46114.1]
GT4+GT4 (1): NMQ02_04255 [UTT46438.1]
GT28 (1): NMQ02_06565 (MurG) [UTT44789.1]
GT39 (1): NMQ02_02375 [UTT46096.1]
GT51 (1): NMQ02_08905 [UTT45229.1]
GT119 (2): NMQ02_06570 (FtsW) [UTT44790.1]; NMQ02_00125 [UTT45694.1]
GTnc (4): NMQ02_00290 [UTT45724.1]; NMQ02_02530 (fragment) [UTT46124.1]; NMQ02_02535 (fragment) [UTT46125.1]; NMQ02_02380 [UTT46097.1]
CE9 (1): NMQ02_04025 [UTT46396.1]
CE14 (1): NMQ02_02255 (McA) [UTT46073.1]
CBM48+GH13 (2): NMQ02_08115 (GlgX) [UTT45083.1]; NMQ02_01720 (TreZ) [UTT45979.1]
CBM50+CBM50 (1): NMQ02_03105 [UTT46717.1]
CBM50+CBM50+CBM50+CBM50 (1): NMQ02_09730 [UTT45385.1]
CBM50+CBM50+CBM50+GH23 (1): NMQ02_06635 [UTT44803.1]

This is Micrococcus luteus DNA1.